NAD(+) biosynthesis in Intrasporangium oryzae NRRL B-24470

Class: Cofactor biosynthesis. Proteins placed by automatic annotation (unreviewed entries).

Sub-pathway: iminoaspartate from L-aspartate (oxidase route)
Step 1 of 1: L-aspartate oxidase (EC 1.4.3.16). Genes: N865_08955 (W9GBZ8)
  L-aspartate + O2 = iminosuccinate + H2O2 [RHEA:25876]

Sub-pathway: nicotinate D-ribonucleotide from nicotinate
Step 1 of 1: nicotinate phosphoribosyltransferase (EC 6.3.4.21). Genes: N865_12155 (W9G827)
  5-phospho-alpha-D-ribose 1-diphosphate + nicotinate + ATP + H2O = nicotinate beta-D-ribonucleotide + ADP + phosphate + diphosphate [RHEA:36163]

Sub-pathway: quinolinate from L-kynurenine
Step 2 of 3: kynureninase (EC 3.7.1.3). Genes: kynU (N865_15295, W9G659)
  L-kynurenine + H2O = anthranilate + L-alanine + H(+) [RHEA:16813]
  3-hydroxy-L-kynurenine + H2O = 3-hydroxyanthranilate + L-alanine + H(+) [RHEA:25143]

Sub-pathway: quinolinate from iminoaspartate
Step 1 of 1: quinolinate synthase (EC 2.5.1.72). Genes: nadA (N865_14555, W9G3K6)
  iminosuccinate + dihydroxyacetone phosphate = quinolinate + phosphate + 2 H2O + H(+) [RHEA:25888]

Sub-pathway: nicotinate D-ribonucleotide from quinolinate
Step 1 of 1: nicotinate-nucleotide diphosphorylase (carboxylating) (EC 2.4.2.19). Genes: N865_08950 (W9GI70)
  nicotinate beta-D-ribonucleotide + CO2 + diphosphate = quinolinate + 5-phospho-alpha-D-ribose 1-diphosphate + 2 H(+) [RHEA:12733]

Sub-pathway: deamido-NAD(+) from nicotinate D-ribonucleotide
Step 1 of 1: nicotinate-nucleotide adenylyltransferase (EC 2.7.7.18). Genes: nadD (N865_01535, W9GAC7)
  nicotinate beta-D-ribonucleotide + ATP + H(+) = deamido-NAD(+) + diphosphate [RHEA:22860]

Sub-pathway: NAD(+) from deamido-NAD(+) (L-Gln route)
Step 1 of 1: NAD(+) synthase (glutamine-hydrolyzing) (EC 6.3.5.1). Genes: nadE (N865_05950, W9GBX1)
  deamido-NAD(+) + L-glutamine + ATP + H2O = L-glutamate + AMP + diphosphate + NAD(+) + H(+) [RHEA:24384]
